A KEGG organism pathway
Organism: Flavobacterium bizetiae (Prokaryotes > Bacteria > Bacteroidota > Flavobacterium)
Projected from a reference pathway through KEGG orthologs, so not all of it need apply to this organism.

Reactions:
* (2R)-3-Sulfolactate <=> 3-Sulfopyruvate. (2R)-3-Sulfolactate + NAD+ <=> 3-Sulfopyruvate + NADH + H+ (R07136, EC 1.1.1.37). Catalysed by malate dehydrogenase: mdh (L0669_11590).

Other genes on the map:
* L0669_21035: LLM class flavin-dependent oxidoreductase [K26058; EC 1.14.14.181]

The pathway described above: Sulfoquinovose metabolism - Flavobacterium bizetiae
KEGG pathway fbi00566
